Organism: Rhodobacter aestuarii. Proteins placed by automatic annotation (unreviewed entries).

Sub-pathway: UDP-N-acetyl-alpha-D-glucosamine from N-acetyl-alpha-D-glucosamine 1-phosphate
Step 1 of 1: UDP-N-acetylglucosamine diphosphorylase (EC 2.7.7.23); glucosamine-1-phosphate N-acetyltransferase (EC 2.3.1.157). Genes: glmU (SAMN05421580_109110, A0A1N7P733)
  N-acetyl-alpha-D-glucosamine 1-phosphate + UTP + H(+) = UDP-N-acetyl-alpha-D-glucosamine + diphosphate [RHEA:13509]
  alpha-D-glucosamine 1-phosphate + acetyl-CoA = N-acetyl-alpha-D-glucosamine 1-phosphate + CoA + H(+) [RHEA:13725]

Pathway: UDP-N-acetyl-alpha-D-glucosamine biosynthesis (nucleotide-sugar biosynthesis) in Rhodobacter aestuarii.
